Protein sumoylation in Brugia pahangi

Class: Protein modification. Proteins placed by automatic annotation (unreviewed entries).

Other members. Genes: BPAG_LOCUS7999 (A0A0N4TIH7), BPAG_LOCUS12383 (A0A0N4TUF7), BPAG_LOCUS13720 (A0A0N4TXT2)
